One subsystem of Aeromonas_bestiarum_S23_bc23__testmultiplegenomes_RAST_fbamodel_SEED_model (TheMEMOLab/SalmonMicrobialGenomeAtlas_SMGA), a genome-scale metabolic model of Aeromonas bestiarum: 6 reactions and 5 genes.
The model file names no subsystems; reactions are grouped by the subsystem or pathway that their identifiers have in BiGG, VMH, KEGG or MetaCyc, so a group may be only a fragment of its pathway.

1. Biotin:CoA ligase (AMP-forming), EC 6.2.1.11, 6.3.4.10, 6.3.4.11
   ATP + BIOT => PPi + Biotinyl-5-AMP  (cytosol_0)
   Genes: Aeromonas_bestiarum_S23_bc23__testmultiplegenomes.RAST.CDS.3966

2. Biotinyl-5'-AMP:apo-[carboxylase] ligase (AMP-forming), EC 6.3.4.10, 6.3.4.11, 6.3.4.15
   Biotinyl-5-AMP + Apo-[carboxylase] <=> AMP + H+ + Holo-[carboxylase]  (cytosol_0)
   Genes: Aeromonas_bestiarum_S23_bc23__testmultiplegenomes.RAST.CDS.3966

3. 6 Carboxyhexanoyl CoA L alanine C carboxyhexanoyltransferase decarboxylating, EC 2.3.1.47
   L-Alanine + H+ + Pimeloyl-CoA => CoA + CO2 + 8-Amino-7-oxononanoate  (cytosol_0)
   Genes: Aeromonas_bestiarum_S23_bc23__testmultiplegenomes.RAST.CDS.2113

4. S-Adenosyl-L-methionine:8-amino-7-oxononanoate aminotransferase, EC 2.6.1.62
   S-Adenosyl-L-methionine + 8-Amino-7-oxononanoate <=> 7-8-Diaminononanoate + S-Adenosyl-4-methylthio-2-oxobutanoate  (cytosol_0)
   Genes: Aeromonas_bestiarum_S23_bc23__testmultiplegenomes.RAST.CDS.2116

5. 7,8-Diaminononanoate:carbon-dioxide cyclo-ligase, EC 6.3.3.3
   ATP + CO2 + 7-8-Diaminononanoate => ADP + Phosphate + 3 H+ + Dethiobiotin  (cytosol_0)
   Genes: Aeromonas_bestiarum_S23_bc23__testmultiplegenomes.RAST.CDS.2111

6. pimelyl acyl carrier protein methyl ester hydrolase, EC 3.1.1.85
   H2O + O-[S-(6-methoxycarbonylhexanoyl)pantetheine-4'-phosphoryl]-L-serine(1-) residue <=> Methanol + 7-Hydroxy-7-oxoheptanoyl-[acyl-carrier protein]  (cytosol_0)
   Genes: Aeromonas_bestiarum_S23_bc23__testmultiplegenomes.RAST.CDS.3459

Genes: Aeromonas_bestiarum_S23_bc23__testmultiplegenomes.RAST.CDS.3966, Aeromonas_bestiarum_S23_bc23__testmultiplegenomes.RAST.CDS.2116, Aeromonas_bestiarum_S23_bc23__testmultiplegenomes.RAST.CDS.2111, Aeromonas_bestiarum_S23_bc23__testmultiplegenomes.RAST.CDS.2113, Aeromonas_bestiarum_S23_bc23__testmultiplegenomes.RAST.CDS.3459

Subsystem: Biotin metabolism